Fatty acid biosynthesis in Pseudohongiella spirulinae

Class: Lipid metabolism. Proteins placed by automatic annotation (unreviewed entries).

Member: enoyl-[acyl-carrier-protein] reductase (NADH) (EC 1.3.1.9); trans-2-enoyl-CoA reductase (NAD(+)) (EC 1.3.1.44). Genes: fabV (PS2015_2886, A0A0S2KGV5)
  a 2,3-saturated acyl-[ACP] + NAD(+) = a (2E)-enoyl-[ACP] + NADH + H(+) [RHEA:10240]
  a 2,3-saturated acyl-CoA + NAD(+) = a (2E)-enoyl-CoA + NADH + H(+) [RHEA:18177]
Member: 3-hydroxyacyl-[acyl-carrier-protein] dehydratase (EC 4.2.1.59); trans-2-decenoyl-[acyl-carrier-protein] isomerase (EC 5.3.3.14). Genes: fabA (PS2015_516, A0A0S2KB75)
  a (3R)-hydroxyacyl-[ACP] = a (2E)-enoyl-[ACP] + H2O [RHEA:13097]
  (3R)-hydroxydecanoyl-[ACP] = (2E)-decenoyl-[ACP] + H2O [RHEA:41860]
  (2E)-decenoyl-[ACP] = (3Z)-decenoyl-[ACP] [RHEA:23568]
Member: 3-oxoacyl-[acyl-carrier-protein] reductase (EC 1.1.1.100). Genes: PS2015_1508 (A0A0S2KDB0)
  a (3R)-hydroxyacyl-[ACP] + NADP(+) = a 3-oxoacyl-[ACP] + NADPH + H(+) [RHEA:17397]
Member: beta-ketoacyl-[acyl-carrier-protein] synthase I (EC 2.3.1.41). Genes: PS2015_515 (A0A0S2KA29)
  a fatty acyl-[ACP] + malonyl-[ACP] + H(+) = a 3-oxoacyl-[ACP] + holo-[ACP] + CO2 [RHEA:22836]
  (3Z)-decenoyl-[ACP] + malonyl-[ACP] + H(+) = 3-oxo-(5Z)-dodecenoyl-[ACP] + holo-[ACP] + CO2 [RHEA:54940]
Member: beta-ketoacyl-[acyl-carrier-protein] synthase I (EC 2.3.1.41); beta-ketoacyl-[acyl-carrier-protein] synthase II (EC 2.3.1.179). Genes: PS2015_1510 (A0A0S2KCX0)
  a fatty acyl-[ACP] + malonyl-[ACP] + H(+) = a 3-oxoacyl-[ACP] + holo-[ACP] + CO2 [RHEA:22836]
  (9Z)-hexadecenoyl-[ACP] + malonyl-[ACP] + H(+) = 3-oxo-(11Z)-octadecenoyl-[ACP] + holo-[ACP] + CO2 [RHEA:55040]
Other members. Genes: PS2015_512 (A0A0S2KAT5), acpP (PS2015_1509, A0A0S2KCW7)
